RNA processing > RNA surveillance > mRNA deadenylation-dependent decay > mRNA deadenylation > poly(A)-specific ribonuclease (PARN)
Cucumis sativus L., MapMan bin assignment (PLAZA 5.0)

Identifier: 16.4.2.1.1
Parent bin: RNA processing > RNA surveillance > mRNA deadenylation-dependent decay > mRNA deadenylation

Genes assigned to this bin (1):
- CsaV3_3G004220
